Organism: Glycine max
Source: MapMan bin assignment (PLAZA 5.0)

SsRNA polymerase (2):
- LOC100795178 (RNA-dependent RNA polymerase 6)
- LOC100807347 (RNA-dependent RNA polymerase 6)

Regulatory protein (5):
LOC100806733, Glyma.09G229400, LOC100807262, LOC100780454, LOC100812737

Endoribonuclease (2):
LOC100797277, LOC100818702

DRB4-DRB7.1 dsRNA-binding regulator complex (4):
- LOC100306453 (double-stranded RNA binding motif-containing protein)
- LOC100818702 (dicer-like protein 4)
- LOC100810647 (ribonuclease 3-like protein 1)
- LOC100797277 (dicer-like protein 4)

MapMan bin: RNA processing > mRNA silencing > transacting siRNA pathway
Identifier: 16.9.1
Parent bin: RNA processing > mRNA silencing
Child terms with annotated genes: RNA processing > mRNA silencing > transacting siRNA pathway > ssRNA polymerase (RDR6) (2); RNA processing > mRNA silencing > transacting siRNA pathway > regulatory protein (CLSY3/4) (5); RNA processing > mRNA silencing > transacting siRNA pathway > endoribonuclease (DCL4) (2); RNA processing > mRNA silencing > transacting siRNA pathway > DRB4-DRB7.1 dsRNA-binding regulator complex (4)
